1D-myo-inositol hexakisphosphate biosynthesis II (mammalian) in Laminaria digitata
Subsystem of phaeogem Laminaria digitata MALE, a genome-scale metabolic model of Laminaria digitata. It holds 5 reactions and 15 genes.

- D-myo-inositol (1,4,5)-trisphosphate + ATP => H+ + D-myo-inositol (1,3,4,5)-tetrakisphosphate + ADP in the cytosol. inositol-1,4,5-trisphosphate 3-kinase, encoded by (L_digitata_M_contig96715_2_1) or (L_digitata_M_contig35564_1_1).
- D-myo-inositol (1,3,4,5)-tetrakisphosphate + H2O => D-myo-inositol (1,3,4)-trisphosphate + phosphate in the cytosol. inositol-1,3,4,5-tetrakisphosphate 5-phosphatase, encoded by (L_digitata_M_contig10525_1_2) or (L_digitata_M_contig2704_5_1) or (L_digitata_M_contig2383_2_1) or (L_digitata_M_contig25135_1_1) or (L_digitata_M_contig54843_1_1) or (L_digitata_M_contig24489_1_1) or (L_digitata_M_contig5147_2_1).
- D-myo-inositol (1,3,4)-trisphosphate + ATP => H+ + D-myo-inositol (1,3,4,6)-tetrakisphosphate + ADP in the cytosol. ATP:1D-myo-inositol-1,3,4-trisphosphate 6-phosphotransferase, encoded by (L_digitata_M_contig2704_5_1) or (L_digitata_M_contig4632_1_4) or (L_digitata_M_contig96715_2_1) or (L_digitata_M_contig5432_1_1 and L_digitata_M_contig1670_2_1).
- D-myo-inositol (1,3,4,6)-tetrakisphosphate + ATP => H+ + D-myo-inositol 1,3,4,5,6-pentakisphosphate + ADP in the cytosol. ATP:1D-myo-inositol-1,3,4,6-tetrakisphosphate 5-phosphotransferase, encoded by L_digitata_M_contig96715_2_1.
- ATP + D-myo-inositol 1,3,4,5,6-pentakisphosphate => ADP + phytate + H+ in the cytosol. ATP:1D-myo-inositol 1,3,4,5,6-pentakisphosphate 2-phosphotransferase, encoded by (L_digitata_M_contig40297_1_1 and L_digitata_M_contig78375_1_1) or (L_digitata_M_contig1333_2_1) or (L_digitata_M_contig78375_1_1) or (L_digitata_M_contig40297_1_1).

Genes: L_digitata_M_contig96715_2_1, L_digitata_M_contig35564_1_1, L_digitata_M_contig2704_5_1, L_digitata_M_contig4632_1_4, L_digitata_M_contig5432_1_1, L_digitata_M_contig1670_2_1, L_digitata_M_contig40297_1_1, L_digitata_M_contig78375_1_1, L_digitata_M_contig1333_2_1, L_digitata_M_contig10525_1_2, L_digitata_M_contig2383_2_1, L_digitata_M_contig25135_1_1, L_digitata_M_contig54843_1_1, L_digitata_M_contig24489_1_1, L_digitata_M_contig5147_2_1